# RNA processing > RNA modification > tRNA methylation > TRM9-TRM112 tRNA uridine-methyltransferase complex > component TRM9

Organism: Sequoiadendron giganteum
Source: MapMan bin assignment (PLAZA 5.0)

Genes assigned to this bin (1):
- SEGI_02326

Identifier: 16.5.7.4.1
Parent bin: RNA processing > RNA modification > tRNA methylation > TRM9-TRM112 tRNA uridine-methyltransferase complex
